Vesicle trafficking > endocytic trafficking > ESCRT-mediated sorting > ESCRT-II complex > component VPS22
Helianthus annuus, MapMan bin assignment (PLAZA 5.0)

Identifier: 22.4.1.2.1
Parent bin: Vesicle trafficking > endocytic trafficking > ESCRT-mediated sorting > ESCRT-II complex

Genes assigned to this bin (1):
- HanXRQChr11g0336331
